O-Antigen nucleotide sugar biosynthesis - Candidatus Bathyarchaeota archaeon BA2
KEGG pathway barb00541
Organism: Candidatus Bathyarchaeota archaeon BA2 (Prokaryotes > Archaea > Bathyarchaeota > unclassified Bathyarchaeota)
The steps and any description are KEGG's general ones. This genome's genes are matched to them by orthology.
Only part of this genome's gene assignments is listed here.
Class: Metabolism > Glycan biosynthesis and metabolism

UDP-ManNAcA biosynthesis, UDP-GlcNAc => UDP-ManNAcA (module M01014, complete in this genome):
Step 1: UDP-N-acetyl-alpha-D-glucosamine <=> UDP-N-acetyl-D-mannosamine (R00420, EC 5.1.3.14). Catalysed by UDP-N-acetylglucosamine 2-epimerase (non-hydrolysing): AOA66_0912, wecB (AOA66_0913).
Step 2: UDP-N-acetyl-D-mannosamine => UDP-N-acetyl-D-mannosaminouronate. UDP-N-acetyl-D-mannosamine + 2 NAD+ + H2O <=> UDP-N-acetyl-D-mannosaminouronate + 2 NADH + 2 H+ (R03317, EC 1.1.1.336). Catalysed by UDP-N-acetyl-D-mannosaminuronic acid dehydrogenase: wecC_1 (AOA66_0575), wecC_2 (AOA66_1378).

dTDP-L-Rha biosynthesis, Glc-1P => dTDP-L-Rha (module M00793, partly present):
Step 1: D-Glucose 1-phosphate => dTDP-glucose. dTTP + D-Glucose 1-phosphate <=> Diphosphate + dTDP-glucose (R02328, EC 2.7.7.24). Catalysed by UDP-N-acetylglucosamine diphosphorylase / glucose-1-phosphate thymidylyltransferase / UDP-N-acetylgalactosamine diphosphorylase / glucosamine-1-phosphate N-acetyltransferase / galactosamine-1-phosphate N-acetyltransferase: glmU_3 (AOA66_1497).
Step 2: dTDP-glucose => dTDP-4-oxo-6-deoxy-D-glucose. dTDP-glucose <=> dTDP-4-oxo-6-deoxy-D-glucose + H2O (R06513, EC 4.2.1.46). Catalysed by dTDP-glucose 4,6-dehydratase: AOA66_1318.
Step 3: dTDP-4-oxo-6-deoxy-D-glucose <=> dTDP-4-dehydro-beta-L-rhamnose (R06514, EC 5.1.3.13). Catalysed by dTDP-4-dehydrorhamnose 3,5-epimerase: AOA66_1383.
Step 4: dTDP-4-dehydro-beta-L-rhamnose => dTDP-L-rhamnose. dTDP-L-rhamnose + NADP+ <=> dTDP-4-dehydro-beta-L-rhamnose + NADPH + H+ (R02777, EC 1.1.1.133). Catalysed by dTDP-4-dehydrorhamnose reductase: AOA66_1384.

Further reactions:
* UDP-glucose => UDP-glucuronate. UDP-glucose + H2O + 2 NAD+ <=> UDP-glucuronate + 2 NADH + 2 H+ (R00286, EC 1.1.1.22). Catalysed by UDPglucose 6-dehydrogenase: aglM (AOA66_0143).
* UDP-2-acetamido-3-amino-2,3-dideoxy-alpha-D-glucuronate => UDP-2,3-diacetamido-2,3-dideoxy-alpha-D-glucuronate. Acetyl-CoA + UDP-2-acetamido-3-amino-2,3-dideoxy-alpha-D-glucuronate <=> CoA + UDP-2,3-diacetamido-2,3-dideoxy-alpha-D-glucuronate (R10100, EC 2.3.1.201). Catalysed by UDP-2-acetamido-3-amino-2,3-dideoxy-glucuronate N-acetyltransferase: AOA66_1111.
* UDP-2,3-diacetamido-2,3-dideoxy-alpha-D-glucuronate <=> UDP-2,3-diacetamido-2,3-dideoxy-alpha-D-mannuronate (R09600, EC 5.1.3.23). Catalysed by UDP-GlcNAc3NAcA epimerase: AOA66_0912.
* GDP-4-dehydro-6-deoxy-D-mannose => GDP-4-amino-4,6-dideoxy-alpha-D-mannose. GDP-4-amino-4,6-dideoxy-alpha-D-mannose + 2-Oxoglutarate <=> GDP-4-dehydro-6-deoxy-D-mannose + L-Glutamate (R10460, EC 2.6.1.102). Catalysed by perosamine synthetase: AOA66_1484.
* D-Mannose 1-phosphate <=> GDP-mannose. GTP + D-Mannose 1-phosphate <=> Diphosphate + GDP-mannose (R00885, EC 2.7.7.13). Catalysed by mannose-1-phosphate guanylyltransferase: AOA66_1196.
* D-Glucose 1-phosphate <=> UDP-glucose. UTP + D-Glucose 1-phosphate <=> Diphosphate + UDP-glucose (R00289, EC 2.7.7.9). Catalysed by UTP--glucose-1-phosphate uridylyltransferase: aglF (AOA66_0144).
* N-Acetyl-alpha-D-glucosamine 1-phosphate => UDP-N-acetyl-alpha-D-glucosamine. UTP + N-Acetyl-alpha-D-glucosamine 1-phosphate <=> Diphosphate + UDP-N-acetyl-alpha-D-glucosamine (R00416, EC 2.7.7.23). Catalysed by UDP-N-acetylglucosamine diphosphorylase / glucose-1-phosphate thymidylyltransferase / UDP-N-acetylgalactosamine diphosphorylase / glucosamine-1-phosphate N-acetyltransferase / galactosamine-1-phosphate N-acetyltransferase: glmU_3.

Modules complete in this genome:
* UDP-ManNAcA biosynthesis, UDP-GlcNAc => UDP-ManNAcA (M01014)
